Histidine biosynthesis in Neoehrlichia mikurensis

Genome GCF_024299005.1 (Alphaproteobacteria); 1 of 11 orthologous groups present.

- PrsA, Phosphoribosylpyrophosphate synthetase (COG0462; EC 2.7.6.1): LUA81_RS01325 (WP_218193767.1, 321 aa)
Not found in this genome: HisG (COG0040), HisI2 (COG0140), HisI1 (COG0139), HisA (COG0106), HisF (COG0107), HisH (COG0118), HisB2 (COG0131), HisB1/GmhB (COG0241), HIS2 (COG1387), HisD (COG0141)
